EMBL GEMs Bordetella pertussis Tohama I: Lysine biosynthesis
Organism: Bordetella pertussis Tohama I
3 reactions and 2 genes.
The model file names no subsystems; reactions are grouped by the subsystem or pathway that their identifiers have in BiGG, VMH, KEGG or MetaCyc, so a group may be only a fragment of its pathway.

1. L-2,3,4,5-tetrahydrodipicolinate N2-acetyltransferase (THPAT), EC 2.3.1.89
   Acetyl-CoA + H2O + 2,3,4,5-Tetrahydrodipicolinate -> CoA + N-Acetyl-L-2-amino-6-oxopimelate  (cytosol)
   Genes: NP_878994.1

2. E N-acetyl-L,L-diaminopimelate aminotransferase (ADAPAT), EC 2.6.1.-
   L-Glutamate + N-Acetyl-L-2-amino-6-oxopimelate <-> 2-Oxoglutarate + N6-Acetyl-LL-2,6-diaminoheptanedioate  (cytosol)
   Genes: NP_879309.1

3. N-acetyl-L,L-diaminopimelate deacetylase (DAPDA), EC 3.5.1.47
   H2O + N6-Acetyl-LL-2,6-diaminoheptanedioate <-> LL-2,6-Diaminoheptanedioate + Acetate  (cytosol)